Pathway: Taurine and hypotaurine metabolism - Purpureocillium takamizusanense
KEGG pathway ptkz00430
Organism: Purpureocillium takamizusanense (Eukaryotes > Fungi > Ascomycetes > Sordariomycetes)
Derived from the reference map by orthology, which does not show that the pathway is active here.
Class: Metabolism > Metabolism of other amino acids

[Reactions]
  Acetyl phosphate <=> Acetate. ATP + Acetate <=> ADP + Acetyl phosphate (R00315, EC 2.7.2.1). Catalysed by acetate kinase: JDV02_001749.
  L-Cysteine => 3-Sulfino-L-alanine. L-Cysteine + Oxygen <=> 3-Sulfino-L-alanine (R00893, EC 1.13.11.20). Catalysed by cysteine dioxygenase: JDV02_007782.
  L-Cysteate => Taurine. L-Cysteate <=> Taurine + CO2 (R01682, EC 4.1.1.15). Catalysed by glutamate decarboxylase: GAD2_1 (JDV02_004018), JDV02_008372, JDV02_010325, GAD2_2 (JDV02_010750).
  L-Glutamate => 2-Oxoglutarate. L-Glutamate + NAD+ + H2O <=> 2-Oxoglutarate + Ammonia + NADH + H+ (R00243, EC 1.4.1.2). Catalysed by glutamate dehydrogenase: GDH2 (JDV02_003601).
  Taurine => 5-L-Glutamyl-taurine. (5-L-Glutamyl)-peptide + Taurine <=> Peptide + 5-L-Glutamyl-taurine (R01687, EC 2.3.2.2). Catalysed by gamma-glutamyltranspeptidase / glutathione hydrolase: JDV02_002382, JDV02_005963, JDV02_007278.
  3-Sulfino-L-alanine => Hypotaurine. 3-Sulfino-L-alanine <=> Hypotaurine + CO2 (R02466, EC 4.1.1.15). Catalysed by glutamate decarboxylase: GAD2_1, JDV02_008372, JDV02_010325, GAD2_2.
  Hypotaurine => Taurine. Hypotaurine + NADPH + H+ + Oxygen <=> Taurine + NADP+ + H2O (R12959, EC 1.8.1.-). Catalysed by dimethylaniline monooxygenase (N-oxide forming) / hypotaurine monooxygenase: JDV02_003720, JDV02_004221.
